Pathway: Base excision repair - Fusarium falciforme
KEGG pathway ffc03410
Organism: Fusarium falciforme (Eukaryotes > Fungi > Ascomycetes > Sordariomycetes)
Derived from the reference map by orthology, which does not show that the pathway is active here.
Class: Genetic Information Processing > Replication and repair

Base excision repair (BER) is the predominant DNA damage repair pathway for the processing of small base lesions, derived from oxidation and alkylation damages. BER is normally defined as DNA repair initiated by lesion-specific DNA glycosylases and completed by either of the two sub-pathways: short-patch BER where only one nucleotide is replaced and long-patch BER where 2-13 nucleotides are replaced. Each sub-pathway of BER relies on the formation of protein complexes that assemble at the site of the DNA lesion and facilitate repair in a coordinated fashion. This process of complex formation appears to provide an increase in specificity and efficiency to the BER pathway, thereby facilitating the maintenance of genome integrity by preventing the accumulation of highly toxic repair intermediates.

Genes
  NCS54_00548300: DNA-(apurinic or apyrimidinic site) lyase [K03660; EC 3.2.2.-, 4.2.99.18]
  NCS54_00699100: Endonuclease III-like protein [K10773; EC 3.2.2.-, 4.2.99.18]
  NCS54_00137500: Uracil-DNA glycosylase [K03648; EC 3.2.2.27]
  NCS54_00718900: Adenine DNA glycosylase [K03575; EC 3.2.2.31]
  NCS54_00141900: UDG domain-containing protein [K20813; EC 3.2.2.29]
  NCS54_00050200: AP-endonuc-2 domain-containing protein [K10771; EC 3.1.11.2]
  NCS54_00183300: Hypothetical protein [K08073; EC 3.1.3.32, 2.7.1.78]
  NCS54_00244900: Hypothetical protein [K10862; EC 3.1.4.-]
  NCS54_01180300: Poly [ADP-ribose] polymerase [K28005; EC 2.4.2.30]
  NCS54_00301300: Poly(ADP-ribose) glycohydrolase [K07759; EC 3.2.1.143]
  NCS54_01133600: Hypothetical protein [K10863; EC 3.6.1.70, 3.6.1.71, 3.6.1.72]
  NCS54_01039500: DNA-directed DNA polymerase [K02332; EC 2.7.7.7]
  NCS54_01137400: DNA polymerase [K02327; EC 2.7.7.7]
  NCS54_00796700: DNA polymerase delta subunit 3 [K03504]
  NCS54_00687400: DNA polymerase epsilon subunit
  NCS54_00079800: Proliferating cell nuclear antigen [K04802]
  NCS54_00120100: Replication factor
